Pyridoxal 5'-phosphate salvage in Alkalitalea saponilacus

Class: Cofactor metabolism. Proteins placed by automatic annotation (unreviewed entries).

Sub-pathway: pyridoxal 5'-phosphate from pyridoxine 5'-phosphate
Step 1 of 1: pyridoxal 5'-phosphate synthase (EC 1.4.3.5). Genes: pdxH (SAMN03080601_00017, A0A1T5A1L0)
  pyridoxine 5'-phosphate + O2 = pyridoxal 5'-phosphate + H2O2 [RHEA:15149]
  pyridoxamine 5'-phosphate + O2 + H2O = pyridoxal 5'-phosphate + H2O2 + NH4(+) [RHEA:15817]
